# Glycine, serine and threonine metabolism - Alteromonas sp. Mac2
KEGG pathway alz00260
Organism: Alteromonas sp. Mac2 (Prokaryotes > Bacteria > other Gammaproteobacteria > Alteromonas)
Genes are placed on KEGG's reference pathway by orthology. The organism may not use every step.
Class: Metabolism > Amino acid metabolism

Serine is derived from 3-phospho-D-glycerate, an intermediate of glycolysis, and glycine is derived from serine. Threonine is an essential amino acid, which animals cannot synthesize. In bacteria and plants, threonine is derived from aspartate.

Threonine biosynthesis, aspartate => homoserine => threonine (module M00018, complete in this genome)
1. L-Aspartate => 4-Phospho-L-aspartate. ATP + L-Aspartate <=> ADP + 4-Phospho-L-aspartate (R00480, EC 2.7.2.4). Catalysed by aspartate kinase: AV940_03790; bifunctional aspartokinase / homoserine dehydrogenase 1: thrA (AV940_15305).
2. 4-Phospho-L-aspartate => L-Aspartate 4-semialdehyde. L-Aspartate 4-semialdehyde + Orthophosphate + NADP+ <=> 4-Phospho-L-aspartate + NADPH + H+ (R02291, EC 1.2.1.11). Catalysed by aspartate-semialdehyde dehydrogenase: AV940_12180, AV940_08455.
3. L-Aspartate 4-semialdehyde <=> L-Homoserine. L-Homoserine + NAD+ <=> L-Aspartate 4-semialdehyde + NADH + H+ (R01773, EC 1.1.1.3). Catalysed by bifunctional aspartokinase / homoserine dehydrogenase 1: thrA. Alternatively: L-Homoserine + NADP+ <=> L-Aspartate 4-semialdehyde + NADPH + H+ (R01775, EC 1.1.1.3). Catalysed by bifunctional aspartokinase / homoserine dehydrogenase 1: thrA.
4. L-Homoserine => O-Phospho-L-homoserine. ATP + L-Homoserine <=> ADP + O-Phospho-L-homoserine (R01771, EC 2.7.1.39). Catalysed by homoserine kinase: AV940_15300.
5. O-Phospho-L-homoserine => L-Threonine. O-Phospho-L-homoserine + H2O <=> L-Threonine + Orthophosphate (R01466, EC 4.2.3.1). Catalysed by threonine synthase: AV940_15295.

Serine biosynthesis, glycerate-3P => serine (module M00020, complete in this genome)
1. 3-Phospho-D-glycerate <=> 3-Phosphonooxypyruvate. 3-Phospho-D-glycerate + NAD+ <=> 3-Phosphonooxypyruvate + NADH + H+ (R01513, EC 1.1.1.95). Catalysed by D-3-phosphoglycerate dehydrogenase / 2-oxoglutarate reductase: AV940_14875.
2. 3-Phosphonooxypyruvate <=> O-Phospho-L-serine. O-Phospho-L-serine + 2-Oxoglutarate <=> 3-Phosphonooxypyruvate + L-Glutamate (R04173, EC 2.6.1.52). Catalysed by phosphoserine aminotransferase: AV940_05635.
3. O-Phospho-L-serine => L-Serine. O-Phospho-L-serine + H2O <=> L-Serine + Orthophosphate (R00582, EC 3.1.3.3). Catalysed by phosphoserine phosphatase: AV940_12895.

Betaine biosynthesis, choline => betaine (module M00555, complete in this genome)
1. Choline => Betaine aldehyde. Choline + Acceptor <=> Betaine aldehyde + Reduced acceptor (R01025, EC 1.1.99.1). Catalysed by choline dehydrogenase: AV940_10705.
2. Betaine aldehyde => Betaine. Betaine aldehyde + NAD+ + H2O <=> Betaine + NADH + 2 H+ (R02565, EC 1.2.1.8). Catalysed by betaine-aldehyde dehydrogenase: AV940_10710. Alternatively: Betaine aldehyde + NADP+ + H2O <=> Betaine + NADPH + 2 H+ (R02566, EC 1.2.1.8). Catalysed by betaine-aldehyde dehydrogenase: AV940_10710.

Glycine cleavage system (module M00621, complete in this genome)
1. Glycine + Lipoylprotein <=> [Protein]-S8-aminomethyldihydrolipoyllysine + CO2 (R03425, EC 1.4.4.2). Catalysed by glycine cleavage system P protein (glycine dehydrogenase): AV940_14750.
2. [Protein]-S8-aminomethyldihydrolipoyllysine + Tetrahydrofolate <=> Dihydrolipoylprotein + 5,10-Methylenetetrahydrofolate + Ammonia (R04125, EC 2.1.2.10). Catalysed by glycine cleavage system T protein (aminomethyltransferase): gcvT (AV940_14760).
3. Dihydrolipoylprotein => Lipoylprotein. Dihydrolipoylprotein + NAD+ <=> Lipoylprotein + NADH + H+ (R03815, EC 1.8.1.4). Catalysed by dihydrolipoyl dehydrogenase: AV940_14935.
4. From the substrate of step 2: Glycine + Tetrahydrofolate => Ammonia + 5,10-Methylenetetrahydrofolate. Glycine + Tetrahydrofolate + NAD+ <=> 5,10-Methylenetetrahydrofolate + Ammonia + CO2 + NADH + H+ (R01221, EC 1.4.1.27). Catalysed by glycine cleavage system P protein (glycine dehydrogenase): AV940_14750; dihydrolipoyl dehydrogenase: AV940_14935; glycine cleavage system T protein (aminomethyltransferase): gcvT; glycine cleavage system H protein: AV940_14755.

Betaine degradation, bacteria, betaine => pyruvate (module M00975, partly present)
1. Betaine => N,N-Dimethylglycine. Betaine + NADH + H+ + Oxygen <=> N,N-Dimethylglycine + NAD+ + Formaldehyde + H2O (R13016, EC 1.14.13.251). Catalysed by glycine betaine monooxygenase A: AV940_00505; glycine betaine monooxygenase B: AV940_00515.
2. N,N-Dimethylglycine => Sarcosine. N,N-Dimethylglycine + 2 Oxidized ferredoxin + H2O <=> Sarcosine + Formaldehyde + 2 Reduced ferredoxin + 2 H+ (R13028, EC 1.5.7.3). Catalysed by N,N-dimethylglycine/sarcosine dehydrogenase: AV940_00485; N,N-dimethylglycine/sarcosine catabolism electron transfer flavoprotein subunit beta: AV940_00470.
3. Sarcosine => Glycine. Sarcosine + H2O + Oxygen <=> Glycine + Formaldehyde + Hydrogen peroxide (R00610, EC 1.5.3.1). Catalysed by sarcosine oxidase, subunit alpha: AV940_00535; sarcosine oxidase, subunit beta: AV940_00525; sarcosine oxidase, subunit delta: AV940_00530; sarcosine oxidase, subunit gamma: AV940_00540. Alternatively: Sarcosine + Tetrahydrofolate + Oxygen <=> Glycine + 5,10-Methylenetetrahydrofolate + Hydrogen peroxide (R12967, EC 1.5.3.24). Catalysed by sarcosine oxidase, subunit alpha: AV940_00535; sarcosine oxidase, subunit beta: AV940_00525; sarcosine oxidase, subunit delta: AV940_00530; sarcosine oxidase, subunit gamma: AV940_00540. Alternatively: Sarcosine + 2 Oxidized ferredoxin + H2O <=> Glycine + Formaldehyde + 2 Reduced ferredoxin + 2 H+ (R13029, EC 1.5.7.3). Catalysed by N,N-dimethylglycine/sarcosine dehydrogenase: AV940_00485; N,N-dimethylglycine/sarcosine catabolism electron transfer flavoprotein subunit beta: AV940_00470.
4. Glycine <=> L-Serine. 5,10-Methylenetetrahydrofolate + Glycine + H2O <=> Tetrahydrofolate + L-Serine (R00945, EC 2.1.2.1). Catalysed by glycine hydroxymethyltransferase: glyA (AV940_00520), glyA (AV940_12865).
5. L-Serine => Pyruvate. L-Serine <=> Pyruvate + Ammonia (R00220, EC 4.3.1.17, 4.3.1.19). Catalysed by L-serine dehydratase: AV940_00560, AV940_05075; threonine dehydratase: AV940_19295, AV940_16800.

Further reactions
* Glycine => Glyoxylate. Glycine + H2O + Oxygen <=> Glyoxylate + Ammonia + Hydrogen peroxide (R00366, EC 1.4.3.3). Catalysed by D-amino-acid oxidase: AV940_11820.
* Glycine <=> L-2-Amino-3-oxobutanoic acid. Acetyl-CoA + Glycine <=> CoA + L-2-Amino-3-oxobutanoic acid (R00371, EC 2.3.1.29). Catalysed by glycine C-acetyltransferase: AV940_00330.
* Glycine <=> Glyoxylate. Glycine + 2-Oxoglutarate <=> Glyoxylate + L-Glutamate (R00372, EC 2.6.1.44). Catalysed by alanine-glyoxylate transaminase / serine-glyoxylate transaminase / serine-pyruvate transaminase: AV940_05140.
* L-Threonine => 2-Oxobutanoate. L-Threonine <=> 2-Oxobutanoate + Ammonia (R00996, EC 4.3.1.19). Catalysed by threonine dehydratase: AV940_19295, AV940_16800.
* L-Threonine => L-2-Amino-3-oxobutanoic acid. L-Threonine + NAD+ <=> L-2-Amino-3-oxobutanoic acid + NADH + H+ (R01465, EC 1.1.1.103). Catalysed by threonine 3-dehydrogenase: tdh (AV940_00335).
* L-Serine <=> Hydroxypyruvate. L-Serine + Pyruvate <=> Hydroxypyruvate + L-Alanine (R00585, EC 2.6.1.51). Catalysed by alanine-glyoxylate transaminase / serine-glyoxylate transaminase / serine-pyruvate transaminase: AV940_05140.
* L-Serine <=> Glycine. L-Serine + Glyoxylate <=> Hydroxypyruvate + Glycine (R00588, EC 2.6.1.45). Catalysed by alanine-glyoxylate transaminase / serine-glyoxylate transaminase / serine-pyruvate transaminase: AV940_05140.
* L-Serine <=> D-Serine (R00589, EC 5.1.1.10). Catalysed by amino-acid racemase: AV940_19190.
* L-Serine => Phosphatidylserine. CDP-diacylglycerol + L-Serine <=> CMP + Phosphatidylserine (R01800, EC 2.7.8.8). Catalysed by CDP-diacylglycerol---serine O-phosphatidyltransferase: AV940_12720.
* L-Serine => L-Tryptophan. L-Serine + Indoleglycerol phosphate <=> L-Tryptophan + D-Glyceraldehyde 3-phosphate + H2O (R02722, EC 4.2.1.20). Catalysed by tryptophan synthase alpha chain: AV940_08155; tryptophan synthase beta chain: AV940_08150.
* D-Glycerate <=> Hydroxypyruvate. D-Glycerate + NAD+ <=> Hydroxypyruvate + NADH + H+ (R01388, EC 1.1.1.29). Catalysed by glycerate dehydrogenase: AV940_19370.
* D-Glycerate => 3-Phospho-D-glycerate. ATP + D-Glycerate <=> ADP + 3-Phospho-D-glycerate (R01514, EC 2.7.1.31). Catalysed by D-glycerate 3-kinase: AV940_05930.
* D-Glycerate => 2-Phospho-D-glycerate. D-Glycerate + ATP <=> 2-Phospho-D-glycerate + ADP (R08572, EC 2.7.1.165). Catalysed by glycerate 2-kinase: AV940_15535.
* 2-Phospho-D-glycerate <=> 3-Phospho-D-glycerate (R01518, EC 5.4.2.11). Catalysed by 2,3-bisphosphoglycerate-dependent phosphoglycerate mutase: gpmA (AV940_01770).

Compounds on the reference map, across all species
CO2; Ammonia; Pyruvate; Glycine; Glyoxylate; L-Aspartate; L-Serine; L-Tryptophan; L-Cysteine; Tetrahydrofolate; 2-Oxobutanoate; Choline; 5,10-Methylenetetrahydrofolate; Hydroxypyruvate; L-Threonine; 3-Phospho-D-glycerate; Sarcosine; D-Glycerate; L-Homoserine; Creatine; 5-Aminolevulinate; L-Aspartate 4-semialdehyde; Methylglyoxal; Betaine aldehyde; Guanidinoacetate; 2-Phospho-D-glycerate; Betaine; D-Serine; 1,3-Diaminopropane; O-Phospho-L-serine; N,N-Dimethylglycine; O-Phospho-L-homoserine; [Protein]-S8-aminomethyldihydrolipoyllysine; Aminoacetone; Lipoylprotein; L-Cystathionine; Phosphatidylserine; Dihydrolipoylprotein; 4-Phospho-L-aspartate; (R)-1-Aminopropan-2-ol; 3-Phosphonooxypyruvate; L-2,4-Diaminobutanoate; L-2-Amino-3-oxobutanoic acid; L-Allothreonine; Ectoine; N(gamma)-Acetyldiaminobutyrate; 5-Hydroxyectoine; N(alpha)-Acetyl-L-2,4-diaminobutyrate

Modules complete in this genome
* Serine biosynthesis, glycerate-3P => serine (M00020)
* Threonine biosynthesis, aspartate => homoserine => threonine (M00018)
* Betaine biosynthesis, choline => betaine (M00555)
* Glycine cleavage system (M00621)

Related pathways
* Glycolysis / Gluconeogenesis; Citrate cycle (TCA cycle); Purine metabolism; Alanine, aspartate and glutamate metabolism; Cysteine and methionine metabolism; Valine, leucine and isoleucine biosynthesis; Lysine biosynthesis; Arginine and proline metabolism; Cyanoamino acid metabolism; D-Amino acid metabolism; Glycerophospholipid metabolism; Sphingolipid metabolism; Pyruvate metabolism; Glyoxylate and dicarboxylate metabolism; Propanoate metabolism; Methane metabolism; Porphyrin metabolism; Sulfur metabolism
